Organism: Elaeis guineensis
Source: MapMan bin assignment (PLAZA 5.0)

Genes assigned to this bin (3):
- p5.00_sc00011_p0081
- p5.00_sc00029_p0023
- p5.00_sc00123_p0066

MapMan bin: Phytohormone action > brassinosteroid > biosynthesis > steroid 22-alpha-hydroxylase (DWF4)
Identifier: 11.3.1.1
Parent bin: Phytohormone action > brassinosteroid > biosynthesis
